Organism: Methylobacterium nodulans ORS 2060, genome GCF_000022085.1 (Alphaproteobacteria); 21 of 21 orthologous groups of one pathway present.

- RpsA, Ribosomal protein S1 (COG0539): MNOD_RS31205 (WP_015932951.1, 569 aa)
- RpsB, Ribosomal protein S2 (COG0052): MNOD_RS08170 (WP_015928381.1, 349 aa)
- RpsC, Ribosomal protein S3 (COG0092): MNOD_RS09245 (WP_015928592.1, 251 aa)
- RpsD, Ribosomal protein S4 or related protein (COG0522): MNOD_RS01760 (WP_015927113.1, 205 aa)
- RpsE, Ribosomal protein S5 (COG0098): MNOD_RS09300 (WP_015928603.1, 191 aa)
- RpsF, Ribosomal protein S6 (COG0360): MNOD_RS21850 (WP_015931140.1, 134 aa)
- RpsG, Ribosomal protein S7 (COG0049): MNOD_RS09195 (WP_015928584.1, 156 aa)
- RpsH, Ribosomal protein S8 (COG0096): MNOD_RS09285 (WP_015928600.1, 131 aa)
- RpsI, Ribosomal protein S9 (COG0103): MNOD_RS00700 (WP_015926908.1, 162 aa)
- RpsJ, Ribosomal protein S10 (COG0051): MNOD_RS09210 (WP_012330343.1, 102 aa)
- RpsK, Ribosomal protein S11 (COG0100): MNOD_RS09330 (WP_015928609.1, 129 aa)
- RpsL, Ribosomal protein S12 (COG0048): MNOD_RS09190 (WP_015928583.1, 123 aa)
- RpsM, Ribosomal protein S13 (COG0099): MNOD_RS09325 (WP_015928608.1, 122 aa)
- RpsN, Ribosomal protein S14 (COG0199): MNOD_RS09280 (WP_015928599.1, 101 aa)
- RpsO, Ribosomal protein S15P/S13E (COG0184): MNOD_RS13790 (WP_015929522.1, 89 aa)
- RpsP, Ribosomal protein S16 (COG0228): MNOD_RS13750 (WP_015929514.1, 119 aa)
- RpsQ, Ribosomal protein S17 (COG0186): MNOD_RS09260 (WP_015928595.1, 85 aa)
- RpsR, Ribosomal protein S18 (COG0238): MNOD_RS21845 (WP_015931139.1, 82 aa)
- RpsS, Ribosomal protein S19 (COG0185): MNOD_RS09235 (WP_015928590.1, 92 aa)
- RpsT, Ribosomal protein S20 (COG0268): MNOD_RS36315 (WP_015933959.1, 88 aa)
- RpsU, Ribosomal protein S21 (COG0828): MNOD_RS07170 (WP_015928178.1, 96 aa)

Pathway or system: Ribosome 30S subunit.
